Organism: Ilyomonas limi. Proteins placed by automatic annotation (unreviewed entries).

Sub-pathway: D-glyceraldehyde 3-phosphate and glycerone phosphate from D-glucose
Step 2 of 4: glucose-6-phosphate isomerase (EC 5.3.1.9). Genes: pgi (FC093_15300, A0A4U3KXB1)
  alpha-D-glucose 6-phosphate = beta-D-fructose 6-phosphate [RHEA:11816]
Step 3 of 4: 6-phosphofructokinase (EC 2.7.1.11). Genes: pfkA (FC093_10900, A0A4U3L338)
  beta-D-fructose 6-phosphate + ATP = beta-D-fructose 1,6-bisphosphate + ADP + H(+) [RHEA:16109]
Step 4 of 4: fructose-bisphosphate aldolase (EC 4.1.2.13). Genes: fbaA (FC093_15765, A0A4U3L0G0)
  beta-D-fructose 1,6-bisphosphate = D-glyceraldehyde 3-phosphate + dihydroxyacetone phosphate [RHEA:14729]

Sub-pathway: D-glyceraldehyde 3-phosphate from glycerone phosphate
Step 1 of 1: triose-phosphate isomerase (EC 5.3.1.1). Genes: tpiA (FC093_10555, A0A4U3L2T6)
  D-glyceraldehyde 3-phosphate = dihydroxyacetone phosphate [RHEA:18585]

Sub-pathway: pyruvate from D-glyceraldehyde 3-phosphate
Step 2 of 5: phosphoglycerate kinase (EC 2.7.2.3). Genes: pgk (FC093_04010, A0A4U3L6K4)
  (2R)-3-phosphoglycerate + ATP = (2R)-3-phospho-glyceroyl phosphate + ADP [RHEA:14801]
Step 3 of 5: phosphoglycerate mutase (2,3-diphosphoglycerate-dependent) (EC 5.4.2.11); phosphoglycerate mutase (2,3-diphosphoglycerate-independent) (EC 5.4.2.12). Genes: gpmI (FC093_01330, A0A4U3L9D2), gpmA (FC093_00280, A0A4U3LCB5)
  (2R)-2-phosphoglycerate = (2R)-3-phosphoglycerate [RHEA:15901]
Step 4 of 5: phosphopyruvate hydratase (EC 4.2.1.11). Genes: eno (FC093_14825, A0A4U3L138)
  (2R)-2-phosphoglycerate = phosphoenolpyruvate + H2O [RHEA:10164]
Step 5 of 5: pyruvate kinase (EC 2.7.1.40). Genes: pyk (FC093_10905, A0A4U3L131)
  pyruvate + ATP = phosphoenolpyruvate + ADP + H(+) [RHEA:18157]

Pathway: glycolysis (carbohydrate degradation) in Ilyomonas limi.
